Folate metabolism in Streptococcus agalactiae ERR2221321
Subsystem of AGORA2 Streptococcus agalactiae ERR2221321, a genome-scale metabolic model of Streptococcus agalactiae ERR2221321, version 2.01. It holds 22 reactions and 12 genes.

reaction | equation | compartment | EC | gene rule | PMID
4-amino-4-deoxychorismate synthase | chorismate + L-glutamine → 4-amino-4-deoxychorismate + L-glutamate | cytosol | 2.6.1.85 | ERR2221321.contigs.RAST.CDS.1127 or ERR2221321.contigs.RAST.CDS.1919 | -
4-aminobenzoate synthase | 4-amino-4-deoxychorismate → 4-Aminobenzoate + H+ + Pyruvate | cytosol | 4.1.3.38 | ERR2221321.contigs.RAST.CDS.1919 | -
dihydropteroate synthase | 2-Amino-4-hydroxy-6-hydroxymethyl-7,8-dihydropteridine + 4-Aminobenzoate → Dihydropteroate + H2O | cytosol | 2.5.1.15 | ERR2221321.contigs.RAST.CDS.209 | -
dihydrofolate synthase | ATP + Dihydropteroate + L-glutamate → ADP + 7,8-Dihydrofolate + H+ + phosphate | cytosol | 6.3.2.12 | ERR2221321.contigs.RAST.CDS.211 and ERR2221321.contigs.RAST.CDS.211 | -
dihydrofolate reductase | 7,8-Dihydrofolate + NADP+ ⇌ Folate + NADPH | cytosol | 1.5.1.3 | ERR2221321.contigs.RAST.CDS.2126 | -
Dihydrofolate Reductase | 7,8-Dihydrofolate + H+ + NADPH ⇌ NADP+ + 5,6,7,8-Tetrahydrofolate | cytosol | 1.5.1.3 | ERR2221321.contigs.RAST.CDS.2126 | -
TetrahydrofolateL-glutamate gamma-ligase (ADP-forming) | ATP + L-glutamate + 5,6,7,8-Tetrahydrofolate → ADP + H+ + phosphate + Tetrahydrofolyl-[Glu](2) | cytosol | 6.3.2.17 | ERR2221321.contigs.RAST.CDS.211 and ERR2221321.contigs.RAST.CDS.211 | -
Formate-Tetrahydrofolate Ligase | ATP + Formate + 5,6,7,8-Tetrahydrofolate → 10-Formyltetrahydrofolate + ADP + phosphate | cytosol | 6.3.2.17 | ERR2221321.contigs.RAST.CDS.1767 | -
Folylpolyglutamate Synthetase (10Fthf) | 10-Formyltetrahydrofolate + ATP + 4 L-glutamate → 10-formyltetrahydrofolate-[Glu](5) + ADP + 3 H2O + H+ + phosphate | cytosol | 6.3.2.17 | ERR2221321.contigs.RAST.CDS.211 and ERR2221321.contigs.RAST.CDS.211 | -
Methenyltetrahydrofolate Cyclohydrolase | H2O + 5,10-Methenyltetrahydrofolate ⇌ 10-Formyltetrahydrofolate + H+ | cytosol | 3.5.4.9 | ERR2221321.contigs.RAST.CDS.1767 or (ERR2221321.contigs.RAST.CDS.1096 and ERR2221321.contigs.RAST.CDS.1096) | -
dihydropteroate synthase | 2-Amino-4-hydroxy-6-hydroxymethyl-7,8-dihydropteridine diphosphate + 4-Aminobenzoate → Dihydropteroate + Diphosphate | cytosol | 2.5.1.15 | ERR2221321.contigs.RAST.CDS.209 | -
alkaline phosphatase (Dihydroneopterin) | 7,8-dihydroneopterin 3-triphosphate(4-) + 3 H2O → Dihydroneopterin + 2 H+ + 3 phosphate | cytosol | 3.1.3.1 | - | -
dihydroneopterin aldolase | Dihydroneopterin → 2-Amino-4-hydroxy-6-hydroxymethyl-7,8-dihydropteridine + glycolaldehyde | cytosol | 4.1.2.25 | ERR2221321.contigs.RAST.CDS.208 | -
2-amino-4-hydroxy-6-hydroxymethyldihydropteridine diphosphokinase | 2-Amino-4-hydroxy-6-hydroxymethyl-7,8-dihydropteridine + ATP → 2-Amino-4-hydroxy-6-hydroxymethyl-7,8-dihydropteridine diphosphate + AMP + H+ | cytosol | 2.7.6.3 | ERR2221321.contigs.RAST.CDS.207 | -
Meso-diaminopimelate D-dehydrogenase | meso-2,6-Diaminoheptanedioate + H2O + NADP+ ⇌ H+ + L-2-Amino-6-oxopimelate + NADPH + Ammonium | cytosol | 1.4.1.16 | - | -
5-Formethyltetrahydrofolate Cyclo-Ligase | 5-formyltetrahydrofolate(2-) + ATP → ADP + 5,10-Methenyltetrahydrofolate + phosphate | cytosol | 6.3.3.2 | ERR2221321.contigs.RAST.CDS.946 | -
Methylenetetrahydrofolate Dehydrogenase (NADP) | 5,10-Methylenetetrahydrofolate + NADP+ ⇌ 5,10-Methenyltetrahydrofolate + NADPH | cytosol | 1.5.1.5 | ERR2221321.contigs.RAST.CDS.1096 and ERR2221321.contigs.RAST.CDS.1096 | -
methylenetetrahydrofolate reductase NADPH2 | 5-Methyltetrahydrofolate + NADP+ ⇌ 2 H+ + 5,10-Methylenetetrahydrofolate + NADPH | cytosol | 1.5.1.20 | ERR2221321.contigs.RAST.CDS.1020 | -
GTP 7, 8-8, 9-Dihydrolase | GTP + H2O → Formamidopyrimidine nucleoside triphosphate | cytosol | 3.5.4.16 | ERR2221321.contigs.RAST.CDS.210 | -
Formamidopyrimidine Nucleoside Triphosphate 7, 8-8, 9-Dihydrolase | Formamidopyrimidine nucleoside triphosphate + H2O → 2,5-Diaminopyrimidine nucleoside triphosphate + Formate + H+ | cytosol | 3.5.4.16 | ERR2221321.contigs.RAST.CDS.210 | -
GTP 7, 8-8, 9-Dihydrolase | 2,5-Diaminopyrimidine nucleoside triphosphate → 2,5-Diamino-6-(5-triphosphoryl-3,4-trihydroxy-2-oxopentyl)- amino-4-oxopyrimidine | cytosol | 3.5.4.16 | ERR2221321.contigs.RAST.CDS.210 | -
2-Amino-4-Hydroxy-6- (Erythro-1, 2, 3-Trihydroxypropyl) Dihydropteridine Triphosphate 7, 8-8, 9-Dihydrolase | 7,8-dihydroneopterin 3-triphosphate(4-) + H2O → 2,5-Diamino-6-(5-triphosphoryl-3,4-trihydroxy-2-oxopentyl)- amino-4-oxopyrimidine | cytosol | 3.5.4.16 | ERR2221321.contigs.RAST.CDS.210 | -